EMBL GEMs Labrenzia suaedae DSM 22153: Carbohydrates and related molecules
Organism: Labrenzia suaedae DSM 22153
10 reactions and 6 genes.
The model file names no subsystems; reactions are grouped by the subsystem or pathway that their identifiers have in BiGG, VMH, KEGG or MetaCyc, so a group may be only a fragment of its pathway.

1. Aldehyde dehydrogenase  propanal  NAD (ALDD3)
   H2O + NAD+ + Propanal -> 2 H+ + NADH + Propionate (n-C3:0)  (cytosol)
   Genes: WP_073015153.1

2. Aldehyde dehydrogenase  aminoacetaldehyde  NAD (ALDD31_1)
   H2O + NAD+ + Aminoacetaldehyde -> Glycine + H+ + NADH  (cytosol)
   Genes: WP_073015153.1

3. Aldehyde dehydrogenase  hexanal  NAD (ALDD6), EC 1.2.1.3, 1.2.1.36, 1.2.1.48
   H2O + NAD+ + Hexanal -> 2 H+ + Hexanoate (n-C6:0) + NADH  (cytosol)
   Genes: WP_073015153.1

4. FORAMD, EC 3.5.1.49
   H2O + Formamide -> Formate + Ammonium  (cytosol)
   Genes: WP_073009577.1

5. Galactarate dehydratase (GALCTD_1), EC 4.2.1.42
   D Galactarate -> H2O + 5 Dehydro 4 deoxy D glucarate  (cytosol)
   Genes: WP_073013512.1

6. 5 dehydro 4 deoxyglucarate aldolase (GLCRAL_1), EC 4.1.2.20
   5 Dehydro 4 deoxy D glucarate -> Pyruvate + 2 Hydroxy 3 oxopropanoate  (cytosol)

7. 2 hydroxy 3 oxopropionate reductase  NAD (HOXPRx), EC 1.1.1, 1.1.1.60
   (R)-Glycerate + NAD+ <-> H+ + NADH + 2 Hydroxy 3 oxopropanoate  (cytosol)
   Genes: WP_073010102.1

8. Inositol catabolic reactions  lumped (INSCR)
   ATP + 2-Inosose -> ADP + Dihydroxyacetone phosphate + 2 H+ + Malonate semialdehyde  (cytosol)

9. Alpha N arabinofuranosidase (LAAF)
   3 H2O + Alpha L Arabinan -> 3 L-Arabinose  (extracellular space)
   Genes: WP_073015195.1

10. Tartrate decarboxylase (TARTDC), EC 4.1.1.73
   H+ + L-tartrate -> CO2 + (R)-Glycerate  (cytosol)
   Genes: WP_073015156.1

Genes: WP_073015153.1, WP_073009577.1, WP_073013512.1, WP_073010102.1, WP_073015195.1, WP_073015156.1